Heme O biosynthesis in Streptosporangium minutum

Class: Porphyrin-containing compound metabolism. Proteins placed by automatic annotation (unreviewed entries).

Sub-pathway: heme O from protoheme
Step 1 of 1: heme o synthase (EC 2.5.1.141). Genes: ctaB (CA984_38560, A0A243QWZ5)
  heme b + (2E,6E)-farnesyl diphosphate + H2O = Fe(II)-heme o + diphosphate [RHEA:28070]
